L-proline degradation into L-glutamate in Hortaea werneckii EXF-2000

Class: Amino-acid degradation. Proteins placed by automatic annotation (unreviewed entries).

Sub-pathway: L-glutamate from L-proline
Step 2 of 2: L-glutamate gamma-semialdehyde dehydrogenase (EC 1.2.1.88). Genes: BTJ68_10814 (A0A1Z5SZ52), BTJ68_10751 (A0A1Z5T2M2), BTJ68_02701 (A0A1Z5TMS3)
  L-glutamate 5-semialdehyde + NAD(+) + H2O = L-glutamate + NADH + 2 H(+) [RHEA:30235]
